Organism: Danio rerio

Inferred computationally, by protein orthology, from the curated human pathway; names of forms and residue numbers follow that pathway's proteins.

Steps in order:

Step 1. Cdc6 protein is phosphorylated by CDK
Reaction: CDC6 + ATP -> ADP + p-CDC6
Location: nucleoplasm
Catalysed by: CCNA:p-T160-CDK2,CCNE:p-T160-CDK2, cyclin-dependent protein serine/threonine kinase activity (EC 2.7.11.22)
Where:
  p-CDC6: with phosphorylated residue
  CCNA:p-T160-CDK2,CCNE:p-T160-CDK2 = any of CCNA:p-T160-CDK2, Cyclin E:p-T160-CDK2
  CCNA:p-T160-CDK2 = complex of p-T160-CDK2 (cdk2), CCNA
  p-T160-CDK2 (cdk2): with O-phospho-L-threonine at 160
  CCNA = any of CCNA1, CCNA2
  Cyclin E:p-T160-CDK2 = complex of Cyclin E, p-T160-CDK2 (cdk2)
  Cyclin E = any of CCNE1, CCNE2
References, PMID: 10339564
Next: step 2

Step 2. Phosphorylated Cdc6 is exported from the nucleus
Reaction: p-CDC6 [nucleoplasm] -> p-CDC6 [cytosol]
References, PMID: 10339564
Next: step 3

Step 3. Cytoplasmic phosphorylated Cdc6 is ubiquitinated by the anaphase-promoting complex
Reaction: p-CDC6 + ubiquitin + ATP -> ubiquitinated Cdc6
Location: cytosol
Catalysed by: phospho-APC/C:Cdh1 complex, ubiquitin protein ligase activity (EC 2.3.2.-)
Where:
  ubiquitin = any of RPS27A(1-76), ubc(1-76), UBB(1-76) (uba52), UBB(77-152) (uba52), UBB(153-228) (uba52), ubb(1-76)
  ubiquitinated Cdc6 = complex of ubiquitin, CDC6
  phospho-APC/C:Cdh1 complex = complex of phosphorylated anaphase promoting complex (APC/C), fzr1a
  phosphorylated anaphase promoting complex (APC/C) = complex of Ghost homologue of UBE2C, Ghost homologue of ANAPC16, ANAPC7, ANAPC2, CDC27, CDC23, anapc11, UBE2S, anapc15, CDC16, anapc10, ube2d1b, Ghost homologue of ANAPC5, ube2e2, Ghost homologue of ANAPC4, ANAPC1, CDC26
References, PMID: 10995389
Next: step 4

Step 4. Ubiquitinated Cdc6 is degraded by the proteasome
Reaction: ubiquitinated Cdc6 -> ubiquitin
Location: cytosol
Catalysed by: 26S proteasome, endopeptidase activity
Where:
  26S proteasome = complex of 20S core particle, 19S regulatory particle
  20S core particle = complex of 2 20S CP inner ring, 2 20S CP outer ring
  20S CP inner ring = complex of PSMB2, PSMB1, PSMB3, psmb13a(44-277), PSMB5, PSMB6, PSMB4
  20S CP outer ring = complex of PSMA1, PSMA3, Homologues of PSMA2, psma6a, PSMA5, PSMA4, Ghost homologue of PSMA7
  Homologues of PSMA2 = any of psma2b, psma2a
  19S regulatory particle = complex of 19S RP lid, 19S RP base
  19S RP lid = complex of 19S RP lid particle 2, PSMD8
  19S RP lid particle 2 = complex of 19S RP lid particle 3, 19S RP Lid Module 1
  19S RP lid particle 3 = complex of PSMD3, PSMD6, Ghost homologue of SEM1
  19S RP Lid Module 1 = complex of PSMD7:PSMD12:PSMD13:PSMD14, psmd11b
  PSMD7:PSMD12:PSMD13:PSMD14 = complex of PSMD12, PSMD14, PSMD13, PSMD7
  19S RP base = complex of PSMC3:PSMC6, ADRM1, PSMC4:PSMC5, PSMD1, PSMC2:PSMC1:PSMD2
  PSMC3:PSMC6 = complex of PSMC3, PSMC6
  PSMC4:PSMC5 = complex of PSMC5, PSMC4
  PSMC2:PSMC1:PSMD2 = complex of Ghost homologue of PSMD2, PSMC2:PSMC1
  PSMC2:PSMC1 = complex of psmc1a, PSMC2
References, PMID: 11046155

Participating genes (54): A0A0N4SUD2, A8E7N8, adrm1, anapc1, anapc10, anapc11, anapc15, anapc2, anapc7, ccna1, ccna2, ccne1, ccne2, cdc16, cdc23, cdc26, cdc27, cdc6, cdk2, fzr1a, psma1, psma2a, psma2b, psma3, psma4, psma5, psma6a, psmb1, psmb13a, psmb2, psmb3, psmb5, psmb6, psmc1a, psmc2, psmc3, psmc4, psmc5, psmc6, psmd1, psmd11b, psmd12, psmd13, psmd14, psmd3, psmd6, psmd7, psmd8, rps27a, uba52, ubc, ube2d1b, ube2e2, ube2s

These steps make up the pathway: CDK-mediated phosphorylation and removal of Cdc6
Reactome R-DRE-69017

Parent pathway: Switching of origins to a post-replicative state

References, PMID: 11046155, 12045100